Organism: Solanum lycopersicum
Source: MapMan bin assignment (PLAZA 5.0)

Activity (21):
LOC101248254 LOC101248656 LOC101251077 LOC101252867 LOC101254978 LOC101255275 LOC101256861 LOC101259800 LOC101260098 LOC104645411 RSI-1 SN2 Solyc04g078195.1 Solyc05g006160.4 Solyc06g007890.3 Solyc06g007910.4 Solyc06g007920.3 Solyc06g069790.4 Solyc08g005620.3 Solyc11g017440.3 Solyc12g042505.1

Activity (10):
LOC104648025, Solyc02g036180.1, Solyc03g031580.3, Solyc02g080920.3, Stig1, Solyc02g036220.1, Solyc02g036240.1, LOC138347712, Solyc02g080930.3, LOC101267026

Activity (20):
Solyc11g009040.3 LOC104649377 Solyc03g116650.3 Solyc06g007460.3 LOC101266437 Solyc10g011830.1 Solyc03g121790.2 LOC101250057 LOC101244640 LOC101248854 Solyc06g053970.4 LOC101262430 Solyc12g010720.1 LOC101245916 Solyc08g015940.3 Solyc05g051545.1 Solyc07g008205.1 Solyc08g066610.3 LOC101247519 Solyc04g072490.4

Activity (33):
LOC101243937, LOC101244537, LOC101247044, LOC101250373, LOC101250742, LOC101251815, LOC101255255, LOC101255400, LOC101263163, LOC101263243, LOC101264008, LOC101264649, LOC101266127, LOC101266518, LOC101266778, LOC104644916, LOC104649482, MRLK1, Pto, Solyc01g059910.2, Solyc02g014290.1, Solyc03g034280.3, Solyc03g044160.3, Solyc03g059070.4, Solyc03g115710.1,
Solyc06g005230.3, Solyc06g009550.4, Solyc07g008400.3, Solyc07g063480.3, Solyc09g092235.1, Solyc11g072910.1, Solyc12g005460.2, Solyc12g098510.1

Activity (3):
LOC138339655, Solyc11g005500.1, LOC104647135

MapMan bin: Phytohormone action > signalling peptides > CRP (cysteine-rich-peptide) category
Identifier: 11.10.2
Parent bin: Phytohormone action > signalling peptides
Child terms with annotated genes: Phytohormone action > signalling peptides > CRP (cysteine-rich-peptide) category > GASA/GAST-peptide activity (21); Phytohormone action > signalling peptides > CRP (cysteine-rich-peptide) category > STIG1-peptide activity (10); Phytohormone action > signalling peptides > CRP (cysteine-rich-peptide) category > EPF/EPFL-peptide activity (20); Phytohormone action > signalling peptides > CRP (cysteine-rich-peptide) category > RALF/RALFL-peptide activity (33); Phytohormone action > signalling peptides > CRP (cysteine-rich-peptide) category > EC1-peptide activity (3)
